Protein pupylation in Mycolicibacterium psychrotolerans

Class: Protein modification. Proteins placed by automatic annotation (unreviewed entries).

Other members. Genes: pafA (MPSYJ_32640, A0A7I7ME56)
